Cationic antimicrobial peptide (CAMP) resistance - Gemmatimonas phototrophica
KEGG pathway gph01503
Organism: Gemmatimonas phototrophica (Prokaryotes > Bacteria > Gemmatimonadota > Gemmatimonas)
Projected from a reference pathway through KEGG orthologs, so not all of it need apply to this organism.
Only part of this genome's gene assignments is listed here.
Class: Human Diseases > Drug resistance: antimicrobial

[Interactions and regulation (reference wiring, genes placed by orthology)]
  GEMMAAP_04135 [acrA]/GEMMAAP_13655 [acrA]/GEMMAAP_18260 [acrA] binds GEMMAAP_03275 [tolC]/GEMMAAP_06605 [tolC].

[Genes]
  GEMMAAP_05460: hypothetical protein [K01448; EC 3.5.1.28]
  GEMMAAP_04135: hypothetical protein [K03585]
  GEMMAAP_13655: hypothetical protein [K03585]
  GEMMAAP_18260: hypothetical protein [K03585]
  GEMMAAP_03275: hypothetical protein [K12340]
  GEMMAAP_06605: hypothetical protein [K12340]
